Organism: Acinetobacter wuhouensis. Proteins placed by automatic annotation (unreviewed entries).

Sub-pathway: FAD from FMN
Step 1 of 1: FAD synthase (EC 2.7.7.2); riboflavin kinase (EC 2.7.1.26). Genes: ribF (EXU28_03940, A0A4Q7AJ21)
  FMN + ATP + H(+) = FAD + diphosphate [RHEA:17237]
  riboflavin + ATP = FMN + ADP + H(+) [RHEA:14357]

Pathway: FAD biosynthesis (cofactor biosynthesis) in Acinetobacter wuhouensis.
